N-acetylneuraminate metabolism in Streptomyces bingchenggensis BCW-1

Class: Amino-sugar metabolism. Proteins placed by automatic annotation (unreviewed entries).

Member: N-acylneuraminate cytidylyltransferase (EC 2.7.7.43). Genes: SBI_04661 (D7BZ45)
  an N-acylneuraminate + CTP = a CMP-N-acyl-beta-neuraminate + diphosphate [RHEA:11344]
